Inositol phosphate metabolism - Corylus avellana (European hazelnut)
KEGG pathway cave00562
Organism: Corylus avellana (European hazelnut) (Eukaryotes > Plants > Eudicots > Birch family)
The steps and any description are KEGG's general ones. This genome's genes are matched to them by orthology.
Class: Metabolism > Carbohydrate metabolism

## Inositol phosphate metabolism, PI=> PIP2 => Ins(1,4,5)P3 => Ins(1,3,4,5)P4 (module M00130, partly present)
1. 1-Phosphatidyl-D-myo-inositol => 1-Phosphatidyl-1D-myo-inositol 4-phosphate. ATP + 1-Phosphatidyl-D-myo-inositol <=> ADP + 1-Phosphatidyl-1D-myo-inositol 4-phosphate (R03361, EC 2.7.1.67). Catalysed by phosphatidylinositol 4-kinase A: 132168097; phosphatidylinositol 4-kinase B: 132166509.
2. 1-Phosphatidyl-1D-myo-inositol 4-phosphate => 1-Phosphatidyl-D-myo-inositol 4,5-bisphosphate. ATP + 1-Phosphatidyl-1D-myo-inositol 4-phosphate <=> ADP + 1-Phosphatidyl-D-myo-inositol 4,5-bisphosphate (R03469, EC 2.7.1.68). Catalysed by 1-phosphatidylinositol-4-phosphate 5-kinase: 132176580, 132165112, PIP5K6 (132189481), PIP5K9 (132191508), 132169873, PIP5K2 (132184962), 132161716, 132161917.
3. 1-Phosphatidyl-D-myo-inositol 4,5-bisphosphate => D-myo-Inositol 1,4,5-trisphosphate. Reaction R03435. No gene is listed for this step.
4. D-myo-Inositol 1,4,5-trisphosphate => 1D-myo-Inositol 1,3,4,5-tetrakisphosphate. Reaction R03433. No gene is listed for this step.

## Further reactions
- 1-Phosphatidyl-D-myo-inositol => 1-Phosphatidyl-1D-myo-inositol 3-phosphate. ATP + 1-Phosphatidyl-D-myo-inositol <=> ADP + 1-Phosphatidyl-1D-myo-inositol 3-phosphate (R03362, EC 2.7.1.137). Catalysed by phosphatidylinositol 3-kinase: VPS34 (132177669).
- 1-Phosphatidyl-1D-myo-inositol 3,5-bisphosphate => 1-Phosphatidyl-1D-myo-inositol 5-phosphate. 1-Phosphatidyl-1D-myo-inositol 3,5-bisphosphate + H2O <=> 1-Phosphatidyl-1D-myo-inositol 5-phosphate + Orthophosphate (R10928, EC 3.1.3.95). Catalysed by myotubularin-related protein 1/2: 132180323.
- 1-Phosphatidyl-1D-myo-inositol 4-phosphate => 1-Phosphatidyl-D-myo-inositol. 1-Phosphatidyl-1D-myo-inositol 4-phosphate + H2O <=> 1-Phosphatidyl-D-myo-inositol + Orthophosphate (R11680, EC 3.1.3.-). Catalysed by phosphatidylinositol 4-phosphatase: ATSAC1B (132170289), SAC8 (132162013).

## Other genes on the map
- 132163482: phosphoinositide phospholipase

## Modules complete in this genome
- Inositol phosphate metabolism, Ins(1,3,4)P3 => phytate (M00132)
- UDP-GlcA biosynthesis, myo-inositol => GlcA => UDP-GlcA (M00994)
